Type III secretion system in Paenimyroides aestuarii SCSIO 72103

Genome GCF_024628805.1 (Bacteroidota); 1 of 37 orthologous groups present.

- MltE, Lytic murein transglycosylase or regulatory protein (may contain LysM/invasin domain), includes type III secretion system proteins IagB/IpgF/YsaH (COG0741): NPX36_RS12775 (WP_257499110.1, 296 aa)
Not found in this genome: FlgN (COG3418), LcrH (COG6021), LcrQ (COG6030), SctA (COG6009), SctB (COG6010), SctD (COG6011), SctE (COG5613), SctF (COG6012), SctG (COG3126), SctI (COG6013), SctJ (COG4669), SctK (COG6014), SctL (COG1317), SctN (COG1157), SctO (COG6015), SctP (COG6016), SctQ (COG1886), SctR (COG4790), SctS (COG4794), SctT (COG4791), SctU (COG4792), SctV (COG4789), SctW (COG6017), SycN (COG6023), TyeA (COG6024), YlqH (COG2257), YopE (COG6025), YopH (COG5599), YopM (COG4886), YopP (COG6026), YopR (COG6028), YopT (COG6029), YscB (COG6020), YscE (COG6019), YscG (COG6018), YscX (COG6022)
